Organism: Algoriphagus antarcticus. Proteins placed by automatic annotation (unreviewed entries).

Sub-pathway: L-cysteine from L-serine
Step 2 of 2: cysteine synthase (EC 2.5.1.47). Genes: C8N25_10538 (A0A3E0DZX9)
  O-acetyl-L-serine + hydrogen sulfide = L-cysteine + acetate [RHEA:14829]

Pathway: L-cysteine biosynthesis (amino-acid biosynthesis) in Algoriphagus antarcticus.
